1907662.33 (emmamglass/ProbioticsAndWomensHealth): Arginine and proline metabolism
Organism: Raoultibacter timonensis
28 reactions and 36 genes.
The model file names no subsystems; reactions are grouped by the subsystem or pathway that their identifiers have in BiGG, VMH, KEGG or MetaCyc, so a group may be only a fragment of its pathway.
The model names genes by KEGG entries, such as pbj:VN24_03810. These are probably homologs, not this organism's own genes.

1. Agmatinase (rxn33452_c), EC 3.5.3.11
   Agmatine + H2O => Putrescine + Urea  (cytosol)
   Genes: pbj:VN24_03810

2. Urea:carbon-dioxide ligase (ADP-forming) (rxn35318_c), EC 6.3.4.6
   ATP + Urea + H2CO3 <=> ADP + Phosphate + H+ + Allophanate  (cytosol)
   Genes: hadh:FRZ61_06650

3. Urea-1-carboxylate amidohydrolase (rxn00002_c), EC 3.5.1.54
   Allophanate + H2O + 3 H+ => 2 CO2 + 2 NH3  (cytosol)
   Genes: rsp:RSP_3449

4. Acetyl-Coa:Putrescine N-Acetyltransferase (rxn00855_c), EC 2.3.1.57
   Acetyl-CoA + Putrescine => N-Acetylputrescine + CoA + H+  (cytosol)
   Genes: gsk:KN400_1880

5. 1-pyrroline-5-carboxylate reductase (rxn38909_c), EC 1.5.1.2
   L-Proline + NADP <=> 1-Pyrroline-5-carboxylate + NADPH + 2 H+  (cytosol)
   Genes: tphg:FUT81_06700 or cbac:JI75_06255 or fpla:A4U99_07255

6. 1-pyrroline-5-carboxylate reductase (rxn38910_c), EC 1.5.1.2
   NAD + L-Proline <=> NADH + 2 H+ + 1-Pyrroline-5-carboxylate  (cytosol)
   Genes: tphg:FUT81_06700 or cbac:JI75_06255 or fpla:A4U99_07255

7. HPROa (rxn30397_c), EC 1.5.1.2
   trans-4-Hydroxy-L-proline + NAD <=> 3-Hydroxy-L-1-pyrroline-5-carboxylate + NADH + 2 H+  (cytosol)
   Genes: tphg:FUT81_06700 or cbac:JI75_06255 or fpla:A4U99_07255

8. L-hydroxyproline dehydrogenase (NADP) (rxn30398_c), EC 1.5.1.2
   NADP + trans-4-Hydroxy-L-proline <=> NADPH + 2 H+ + 3-Hydroxy-L-1-pyrroline-5-carboxylate  (cytosol)
   Genes: tphg:FUT81_06700 or cbac:JI75_06255 or fpla:A4U99_07255

9. L-erythro-4-Hydroxyglutamate:2-oxoglutarate aminotransferase (rxn32253_c), EC 2.6.1.1, 2.6.1.23
   (2S,4R)-2-amino-4-hydroxypentanedioate + 2-Oxoglutarate <=> (2R)-2-hydroxy-4-oxopentanedioate + L-Glutamate  (cytosol)
   Genes: pbs:Plabr_3956 or tna:CTN_1319 or shi:Shel_01850

10. ATP-L-glutamate 5-phosphotransferase (rxn38123_c), EC 2.7.2.11
   ATP + L-Glutamate <=> ADP + L-Glutamyl 5-phosphate  (cytosol)
   Genes: eyy:EGYY_19890

11. Glutamate-5-Semialdehyde Dehydrogenase, Glyoxysome (rxn34567_c), EC 1.2.1.41
   NADPH + H+ + L-Glutamyl 5-phosphate => L-Glutamate5-semialdehyde + NADP + Phosphate  (cytosol)
   Genes: eyy:EGYY_19880

12. 2-N-acetyl-L-ornithine:L-glutamate N-acetyltransferase (rxn38121_c), EC 2.3.1.35
   N-Acetylornithine + L-Glutamate <=> N-Acetyl-L-glutamate + Ornithine  (cytosol)
   Genes: eyy:EGYY_08790

13. L-Arginine:4-Aminobutanoate Amidinotransferase (rxn01461_c), EC 2.1.4.1
   GABA + L-Arginine <=> 4-Guanidinobutanoate + Ornithine  (cytosol)
   Genes: eyy:EGYY_01720

14. Carbamoyl-phosphate:L-ornithine carbamoyltransferase (rxn28051_c), EC 2.1.3.3
   Ornithine + Carbamoylphosphate => Phosphate + H+ + Citrulline  (cytosol)
   Genes: gpa:GPA_02930 or eyy:EGYY_02300

15. ACETYLGLUTKIN-RXN (rxn30332_c), EC 2.7.2.8
   ATP + N-Acetyl-L-glutamate <=> n-acetylglutamyl-phosphate + ADP  (cytosol)
   Genes: eyy:EGYY_08800

16. N-Acetyl-G-Glutamyl-Phosphate Reductase, Irreversible, Mitochondrial (rxn30339_c), EC 1.2.1.38
   NADPH + H+ + n-acetylglutamyl-phosphate <=> 2-Acetamido-5-oxopentanoate + NADP + Phosphate  (cytosol)
   Genes: ele:Elen_2344

17. 2-N-acetyl-L-ornithine:2-oxoglutarate 5-aminotransferase (rxn30089_c), EC 2.6.1.11
   2-Oxoglutarate + N-Acetylornithine <=> L-Glutamate + 2-Acetamido-5-oxopentanoate  (cytosol)
   Genes: ele:Elen_2341

18. Amino-Acid N-Acetyltransferase (rxn33610_c), EC 2.3.1.1
   Acetyl-CoA + L-Glutamate => CoA + H+ + N-Acetyl-L-glutamate  (cytosol)
   Genes: eyy:EGYY_08790 or dov:DSCO28_16580 or lhk:LHK_02766

19. 4-Guanidinobutanamide amidohydrolase (rxn38142_c), EC 3.5.1.4
   4-Guanidinobutanamide + H2O => NH3 + 4-Guanidinobutanoate  (cytosol)
   Genes: lagg:B0E33_10030 or ele:Elen_2995 or ele:Elen_2928

20. Proline Racemase (rxn00933_c), EC 5.1.1.4
   L-Proline => D-Proline  (cytosol)
   Genes: apra:G3A50_21160

21. ARGININE-DEIMINASE-RXN (rxn33448_c), EC 3.5.3.6
   H2O + L-Arginine => NH3 + Citrulline  (cytosol)
   Genes: eyy:EGYY_18970 or ele:Elen_0153 or amic:Ami3637_09000

22. AGMATINE-DEIMINASE-RXN (rxn30602_c), EC 3.5.3.12
   H2O + Agmatine => N-Carbamoylputrescine + NH3  (cytosol)
   Genes: ele:Elen_0672 or ele:Elen_0412

23. N-Methylimidazolidine-2,4-dione amidohydrolase (ATP-hydrolysing) (rxn02281_c), EC 3.5.2.14
   N-Methylhydantoin + 2 H2O + ATP => N-Carbamoylsarcosine + ADP + Phosphate + 2 H+  (cytosol)
   Genes: dwd:DSCW_20660 or mac:MA_2889

24. N4-Acetylaminobutanal:NAD+ oxidoreductase (rxn33696_c), EC 1.2.1.3
   N4-Acetylaminobutanal + H2O + NAD <=> 4-Acetamidobutanoate + NADH + 2 H+  (cytosol)
   Genes: ele:Elen_1838 or ele:Elen_2479

25. 4-Aminobutyraldehyde:NAD+ oxidoreductase (rxn33132_c), EC 1.2.1.3
   4-Aminobutanal + H2O + NADP <=> NADPH + 2 H+ + GABA  (cytosol)
   Genes: ele:Elen_1838 or ele:Elen_2479

26. 1-pyrroline dehydrogenase (rxn30209_c), EC 1.2.1.-, 1.2.1.19, 1.2.1.3
   H2O + NAD + 4-Aminobutanal <=> NADH + 2 H+ + GABA  (cytosol)
   Genes: ele:Elen_1838 or ele:Elen_2479

27. Creatinine amidohydrolase (rxn01374_c), EC 3.5.2.10
   Creatinine + H2O <=> Creatine  (cytosol)
   Genes: cbac:JI75_00585

28. L-arginine:pyruvate aminotransferase (rxn11731_c), EC 2.6.1.84
   Pyruvate + L-Arginine <=> 2-Oxo-5-guanidinopentanoate + L-Alanine  (cytosol)
   Genes: hadh:FRZ61_16780

Genes: eyy:EGYY_19890, eyy:EGYY_01720, pbj:VN24_03810, tphg:FUT81_06700, cbac:JI75_06255, fpla:A4U99_07255, rsp:RSP_3449, eyy:EGYY_08790, dov:DSCO28_16580, lhk:LHK_02766, eyy:EGYY_08800, pbs:Plabr_3956, tna:CTN_1319, shi:Shel_01850, lagg:B0E33_10030, ele:Elen_2995, ele:Elen_2928, apra:G3A50_21160, eyy:EGYY_18970, ele:Elen_0153, amic:Ami3637_09000, hadh:FRZ61_06650, ele:Elen_2344, ele:Elen_0672, ele:Elen_0412, dwd:DSCW_20660, mac:MA_2889, ele:Elen_2341, ele:Elen_1838, ele:Elen_2479, eyy:EGYY_19880, gpa:GPA_02930, eyy:EGYY_02300, cbac:JI75_00585, hadh:FRZ61_16780, gsk:KN400_1880